Leucodelphinidin biosynthesis

Organism: Oryza meyeriana var. granulata
Source: Plant Reactome R-OGR-1119322; GO: obsolete leucoanthocyanidin biosynthetic process (GO:0051557)

Inferred computationally, by protein orthology, from the curated rice pathway; names of forms and residue numbers follow that pathway's proteins.

Parent pathway: Secondary metabolism

Steps:

Step 1: dihydrokaempferol + NADPH + H+ + O2 -> dihydroquercetin + NADP+ + H2O
Inputs: dihydrokaempferol + NADPH + H+ + O2
Outputs: dihydroquercetin + NADP+ + H2O
Compartment: cytosol
Catalysed by: Homologues of flavonoid-3-hydroxylase (LOC_OS10G16974.1), flavonoid 3'-monooxygenase activity (EC 1.14.14.82)
Where:
  dihydroquercetin = (+)-taxifolin
  Homologues of flavonoid-3-hydroxylase (LOC_OS10G16974.1) = any of GrLcomp101635_c0_seq2, GrLcomp78951_c0_seq1, GrLcomp101842_c0_seq2

Members (3): GrLcomp101635_c0_seq2, GrLcomp101842_c0_seq2, GrLcomp78951_c0_seq1